L-tyrosine biosynthesis in Thermobacillus composti KWC4

Class: Amino-acid biosynthesis. Proteins placed by automatic annotation (unreviewed entries).

Sub-pathway: (4-hydroxyphenyl)pyruvate from prephenate (NAD(+) route)
Step 1 of 1: prephenate dehydrogenase (EC 1.3.1.12). Genes: Theco_1838 (L0EEC6)
  prephenate + NAD(+) = 3-(4-hydroxyphenyl)pyruvate + CO2 + NADH [RHEA:13869]
